Organism: Marchantia polymorpha
Source: MapMan bin assignment (PLAZA 5.0)

Genes assigned to this bin (1):
- Mapoly0029s0121

MapMan bin: Cell cycle organisation > mitosis and meiosis > chromosome segregation > kinetochore proteins > NDC80 outer kinetochore complex > component SPC25
Identifier: 13.3.2.3.2.3
Parent bin: Cell cycle organisation > mitosis and meiosis > chromosome segregation > kinetochore proteins > NDC80 outer kinetochore complex
